(R)-mevalonate biosynthesis in Madurella mycetomatis

Class: Metabolic intermediate biosynthesis. Proteins placed by automatic annotation (unreviewed entries).

Sub-pathway: (R)-mevalonate from acetyl-CoA
Step 3 of 3: hydroxymethylglutaryl-CoA reductase (NADPH) (EC 1.1.1.34). Genes: MMYC01_203498 (A0A175W7B1)
  (R)-mevalonate + 2 NADP(+) + CoA = (3S)-3-hydroxy-3-methylglutaryl-CoA + 2 NADPH + 2 H(+) [RHEA:15989]
